choline biosynthesis I in Ectocarpus crouaniorum
Subsystem of 16bestgem Ectocarpus crouaniorum 2c MALE, a genome-scale metabolic model of Ectocarpus crouaniorum. It holds 5 reactions and 10 genes.

reaction | equation | compartment | EC | gene rule | PMID
ETHANOLAMINE-KINASE-RXN: ATP:ethanolamine O-phosphotransferase | ethanolamine + ATP → H+ + O-phosphoethanolamine + ADP | cytosol | - | (E_crouaniorum_2c_M_contig6_15576_1) or (E_crouaniorum_2c_M_contig35_10577_1) or (E_crouaniorum_2c_M_contig5_13960_1) or (E_crouaniorum_2c_M_contig14_2714_1) or (E_crouaniorum_2c_M_contig14_2714_1 and E_crouaniorum_2c_M_contig35_10577_1) or (E_crouaniorum_2c_M_contig33_10087_1) | -
2.1.1.103-RXN: phosphoethanolamine N-methyltransferase | S-adenosyl-L-methionine + O-phosphoethanolamine → H+ + S-adenosyl-L-homocysteine + N-methylethanolamine phosphate | cytosol | - | (E_crouaniorum_2c_M_contig22_6643_1) or (E_crouaniorum_2c_M_contig18_4231_1) or (E_crouaniorum_2c_M_contig19_4665_1 and E_crouaniorum_2c_M_contig47_13400_1) | -
RXN-5642: phosphoethanolamine N-methyltransferase | S-adenosyl-L-methionine + N-methylethanolamine phosphate → H+ + N-dimethylethanolamine phosphate + S-adenosyl-L-homocysteine | cytosol | - | (E_crouaniorum_2c_M_contig22_6643_1) or (E_crouaniorum_2c_M_contig19_4665_1 and E_crouaniorum_2c_M_contig47_13400_1) or (E_crouaniorum_2c_M_contig18_4231_1) | -
RXN-5643: phosphoethanolamine N-methyltransferase | S-adenosyl-L-methionine + N-dimethylethanolamine phosphate → S-adenosyl-L-homocysteine + H+ + phosphocholine | cytosol | - | (E_crouaniorum_2c_M_contig22_6643_1) or (E_crouaniorum_2c_M_contig18_4231_1) or (E_crouaniorum_2c_M_contig19_4665_1 and E_crouaniorum_2c_M_contig47_13400_1) | -
RXN-5647: Phosphocholine phosphohydrolase | phosphocholine + H2O → choline + phosphate | cytosol | - | E_crouaniorum_2c_M_contig3_8793_1 | -